A KEGG organism pathway
Organism: Dendrobates tinctorius (dyeing poison frog) (Eukaryotes > Animals > Amphibians > Anura)
Projected from a reference pathway through KEGG orthologs, so not all of it need apply to this organism.

Genes:
* 141049357: dipeptidyl-peptidase 4 [K01278; EC 3.4.14.5]
* EGFR (141052749): epidermal growth factor receptor [K04361; EC 2.7.10.1]
* CLDN5 (141069493): claudin-5 [K06087]
* 141097503: claudin-8-like [K06087]
* 141097523: claudin-8-like [K06087]
* 141075826: occludin [K06088]
* OCLN (141097064): occludin [K06088]
* HSPG2 (141085084): basement membrane-specific heparan sulfate proteoglycan core protein [K06255]
* CD9 (141083483): CD9 antigen [K06460]
* 141049135: CD63 antigen [K06497]
* CD63 (141076135): CD63 antigen [K06497]
* CD81 (141088109): CD81 antigen [K06508]
* LAMP2 (141050909): lysosomal-associated membrane protein 1/2 [K06528]
* LAMP1 (141076180): lysosomal-associated membrane protein 1/2 [K06528]
* EPCAM (141057907): epithelial cell adhesion molecule [K06737]
* TSG101 (141076778): ESCRT-I complex subunit TSG101 [K12183]
* VPS4B (141052860): vacuolar protein-sorting-associated protein 4 [K12196]
* VPS4A (141097165): vacuolar protein-sorting-associated protein 4 [K12196]
* CHMP1B (141073766): charged multivesicular body protein 1 [K12197]
* CHMP1A (141096872): charged multivesicular body protein 1 [K12197]
* PDCD6IP (141060546): programmed cell death 6-interacting protein [K12200]
* LDLR (141099301): low-density lipoprotein receptor [K12473]
* SCARB1 (141060736): scavenger receptor class B, member 1 [K13885]
* CHMP7 (141100407): charged multivesicular body protein 7 [K15053]
* TGOLN2 (141100269): trans-Golgi network integral membrane protein [K27870]

This pathway is Virion - Hepatitis viruses - Dendrobates tinctorius (dyeing poison frog).
KEGG pathway dtc03272
Class: Genetic Information Processing > Information processing in viruses
